A KEGG organism pathway
Organism: Pseudomonas fitomaticsae (Prokaryotes > Bacteria > other Gammaproteobacteria > Pseudomonas)
The steps and any description are KEGG's general ones. This genome's genes are matched to them by orthology.

Reaction sequence 1
1. L-Aspartate => 4-Phospho-L-aspartate. ATP + L-Aspartate <=> ADP + 4-Phospho-L-aspartate (R00480, EC 2.7.2.4). Catalysed by aspartate kinase: KJY40_22985.
2. 4-Phospho-L-aspartate => L-Aspartate 4-semialdehyde. L-Aspartate 4-semialdehyde + Orthophosphate + NADP+ <=> 4-Phospho-L-aspartate + NADPH + H+ (R02291, EC 1.2.1.11). Catalysed by aspartate-semialdehyde dehydrogenase: asd (KJY40_10865).
3. L-Aspartate 4-semialdehyde => (2S,4S)-4-Hydroxy-2,3,4,5-tetrahydrodipicolinate. L-Aspartate 4-semialdehyde + Pyruvate <=> (2S,4S)-4-Hydroxy-2,3,4,5-tetrahydrodipicolinate + H2O (R10147, EC 4.3.3.7). Catalysed by 4-hydroxy-tetrahydrodipicolinate synthase: KJY40_07690, dapA (KJY40_08020), KJY40_13655.
4. (2S,4S)-4-Hydroxy-2,3,4,5-tetrahydrodipicolinate => 2,3,4,5-Tetrahydrodipicolinate. 2,3,4,5-Tetrahydrodipicolinate + NAD+ + H2O <=> (2S,4S)-4-Hydroxy-2,3,4,5-tetrahydrodipicolinate + NADH + H+ (R04198, EC 1.17.1.8). Catalysed by 4-hydroxy-tetrahydrodipicolinate reductase: dapB (KJY40_04945). Alternatively: 2,3,4,5-Tetrahydrodipicolinate + NADP+ + H2O <=> (2S,4S)-4-Hydroxy-2,3,4,5-tetrahydrodipicolinate + NADPH + H+ (R04199, EC 1.17.1.8). Catalysed by 4-hydroxy-tetrahydrodipicolinate reductase: dapB.
5. 2,3,4,5-Tetrahydrodipicolinate => N-Succinyl-2-L-amino-6-oxoheptanedioate. Succinyl-CoA + 2,3,4,5-Tetrahydrodipicolinate + H2O <=> CoA + N-Succinyl-2-L-amino-6-oxoheptanedioate (R04365, EC 2.3.1.117). Catalysed by 2,3,4,5-tetrahydropyridine-2,6-dicarboxylate N-succinyltransferase: dapD (KJY40_06645).
6. N-Succinyl-2-L-amino-6-oxoheptanedioate <=> N-Succinyl-LL-2,6-diaminoheptanedioate. N-Succinyl-LL-2,6-diaminoheptanedioate + 2-Oxoglutarate <=> N-Succinyl-2-L-amino-6-oxoheptanedioate + L-Glutamate (R04475, EC 2.6.1.17). Catalysed by acetylornithine/N-succinyldiaminopimelate aminotransferase: KJY40_24840, KJY40_27710; N-succinyldiaminopimelate aminotransferase: dapC (KJY40_06670).
7. N-Succinyl-LL-2,6-diaminoheptanedioate => LL-2,6-Diaminoheptanedioate. N-Succinyl-LL-2,6-diaminoheptanedioate + H2O <=> Succinate + LL-2,6-Diaminoheptanedioate (R02734, EC 3.5.1.18). Catalysed by succinyl-diaminopimelate desuccinylase: dapE (KJY40_06620).
8. LL-2,6-Diaminoheptanedioate <=> meso-2,6-Diaminoheptanedioate (R02735, EC 5.1.1.7). Catalysed by diaminopimelate epimerase: KJY40_19535, dapF (KJY40_29405).
9. meso-2,6-Diaminoheptanedioate => L-Lysine. meso-2,6-Diaminoheptanedioate <=> L-Lysine + CO2 (R00451, EC 4.1.1.20). Catalysed by diaminopimelate decarboxylase: lysA (KJY40_29400).

Further reactions
- 2-Oxoadipate <=> L-2-Aminoadipate. L-2-Aminoadipate + 2-Oxoglutarate <=> 2-Oxoadipate + L-Glutamate (R01939, EC 2.6.1.39). Catalysed by 2-aminoadipate transaminase: KJY40_09915.
- meso-2,6-Diaminoheptanedioate => UDP-N-acetylmuramoyl-L-alanyl-gamma-D-glutamyl-meso-2,6-diaminopimelate. ATP + UDP-N-acetylmuramoyl-L-alanyl-D-glutamate + meso-2,6-Diaminoheptanedioate <=> ADP + Orthophosphate + UDP-N-acetylmuramoyl-L-alanyl-gamma-D-glutamyl-meso-2,6-diaminopimelate (R02788, EC 6.3.2.13). Catalysed by UDP-N-acetylmuramoyl-L-alanyl-D-glutamate--2,6-diaminopimelate ligase: KJY40_25055.
- UDP-N-acetylmuramoyl-L-alanyl-gamma-D-glutamyl-meso-2,6-diaminopimelate => UDP-N-acetylmuramoyl-L-alanyl-D-glutamyl-6-carboxy-L-lysyl-D-alanyl-D-alanine. ATP + UDP-N-acetylmuramoyl-L-alanyl-gamma-D-glutamyl-meso-2,6-diaminopimelate + D-Alanyl-D-alanine <=> ADP + Orthophosphate + UDP-N-acetylmuramoyl-L-alanyl-D-glutamyl-6-carboxy-L-lysyl-D-alanyl-D-alanine (R04617, EC 6.3.2.10). Catalysed by UDP-N-acetylmuramoyl-tripeptide--D-alanyl-D-alanine ligase: KJY40_25050.
- L-Homoserine <=> L-Aspartate 4-semialdehyde. L-Homoserine + NAD+ <=> L-Aspartate 4-semialdehyde + NADH + H+ (R01773, EC 1.1.1.3). Catalysed by homoserine dehydrogenase: KJY40_06275.
- L-Homoserine <=> L-Aspartate 4-semialdehyde. L-Homoserine + NADP+ <=> L-Aspartate 4-semialdehyde + NADPH + H+ (R01775, EC 1.1.1.3). Catalysed by homoserine dehydrogenase: KJY40_06275.

Other genes on the map
- KJY40_15395: type III PLP-dependent enzyme [K28705; EC 4.1.1.-]

Name of this pathway: Lysine biosynthesis - Pseudomonas fitomaticsae
KEGG pathway pfit00300
Class: Metabolism > Amino acid metabolism

Modules complete in this genome
- Lysine biosynthesis, succinyl-DAP pathway, aspartate => lysine (M00016)
